Metal sequestration by antimicrobial proteins

Organism: Rattus norvegicus
Source: Reactome R-RNO-6799990

Inferred computationally, by protein orthology, from the curated human pathway; names of forms and residue numbers follow that pathway's proteins.

Part of: Antimicrobial peptides

Evidence (PubMed): 25160633, 26055725, 19675642, 25211180, 25160626

Steps (the source gives no order):

(1) LCN2:2,5DHBA binds Fe3+
Equation: Fe3+ + LCN2:2,5DHBA → LCN2:2,5DHBA:Fe3+
Takes place in: extracellular region
Where:
  LCN2:2,5DHBA = complex of LCN2, 2.5DHBA
  2.5DHBA = 2,5-dihydroxybenzoic acid
  LCN2:2,5DHBA:Fe3+ = complex of Fe3+, LCN2:2,5DHBA
Evidence (PubMed): 15531878, 20550936, 12453412

(2) S100A8:S100A9 binds Zn2+
Equation: S100A8:S100A9:Ca2+ + 4 Zn2+ → S100A8:S100A9:Ca2+:Zn2+
Takes place in: extracellular region
Where:
  S100A8:S100A9:Ca2+ = complex of 2 S100A8:S100A9, 4 Ca2+
  S100A8:S100A9 = complex of S100A9, S100A8
  S100A8:S100A9:Ca2+:Zn2+ = complex of 2 S100A8:S100A9, 4 Ca2+, 4 Zn2+
Evidence (PubMed): 17553524, 17767165, 16216873, 24245608, 14555857, 15598812, 15699168, 21843872, 23276281, 11991838, 10026247, 16690079, 26302479, 22127564, 23431180, 25597447, 22834835, 19386136, 8445331, 26055713, 7552751, 15191538, 16682612, 23082970

(3) S100A8:S100A9 binds Mn2+
Equation: S100A8:S100A9:Ca2+ + 2 Mn2+ + 2 Na+ → S100A8:S100A9:Ca2+:Mn2+:Na+
Takes place in: extracellular region
Where:
  S100A8:S100A9:Ca2+:Mn2+:Na+ = complex of S100A8:S100A9:Ca2+, 2 Mn2+, 2 Na+
Evidence (PubMed): 17553524, 17767165, 16216873, 24245608, 14555857, 15598812, 15699168, 21843872, 23276281, 11991838, 10026247, 16690079, 26302479, 23431180, 22127564, 25597447, 22834835, 19386136, 8445331, 26055713, 7552751, 15191538, 16682612, 23082970

(4) Lactoferrin scavenges iron ions
Equation: 2 Fe3+ + LTF + 2 CO3(2-) → LTF:2xFe3+:2xCO3(2-)
Takes place in: phagocytic vesicle lumen
Where:
  CO3(2-) = carbonate
  LTF:2xFe3+:2xCO3(2-) = complex of 2 Fe3+, LTF, 2 CO3(2-)
Evidence (PubMed): 15299793

Members (4): Lcn2, Ltf, S100a8, S100a9